Organism: Aurantiacibacter xanthus. Proteins placed by automatic annotation (unreviewed entries).

Sub-pathway: XMP from IMP
Step 1 of 1: IMP dehydrogenase (EC 1.1.1.205). Genes: guaB (D2V17_03410, A0A3A1PBS6)
  IMP + NAD(+) + H2O = XMP + NADH + H(+) [RHEA:11708]

Pathway: XMP biosynthesis via de novo pathway (purine metabolism) in Aurantiacibacter xanthus.
